RNA processing > RNA surveillance > exosome complex > EXO9 core complex
Sequoiadendron giganteum, MapMan bin assignment (PLAZA 5.0)

Identifier: 16.4.1.1
Parent bin: RNA processing > RNA surveillance > exosome complex
Child terms with annotated genes: RNA processing > RNA surveillance > exosome complex > EXO9 core complex > component RRP40 (4); RNA processing > RNA surveillance > exosome complex > EXO9 core complex > component RRP41 (1); RNA processing > RNA surveillance > exosome complex > EXO9 core complex > component RRP45 (1); RNA processing > RNA surveillance > exosome complex > EXO9 core complex > component RRP46 (1); RNA processing > RNA surveillance > exosome complex > EXO9 core complex > component RRP4 (1); RNA processing > RNA surveillance > exosome complex > EXO9 core complex > component CSL4 (2)

RNA processing > RNA surveillance > exosome complex > EXO9 core complex > component RRP40 (4):
SEGI_00924, SEGI_09107, SEGI_39775, SEGI_17588

RNA processing > RNA surveillance > exosome complex > EXO9 core complex > component RRP41 (1):
SEGI_08389

RNA processing > RNA surveillance > exosome complex > EXO9 core complex > component RRP45 (1):
SEGI_37460

RNA processing > RNA surveillance > exosome complex > EXO9 core complex > component RRP46 (1):
SEGI_05611

RNA processing > RNA surveillance > exosome complex > EXO9 core complex > component RRP4 (1):
SEGI_29460

RNA processing > RNA surveillance > exosome complex > EXO9 core complex > component CSL4 (2):
SEGI_35156, SEGI_30710
